Dimethylallyl diphosphate biosynthesis in Pelistega europaea

Class: Isoprenoid biosynthesis. Proteins placed by automatic annotation (unreviewed entries).

Sub-pathway: dimethylallyl diphosphate from (2E)-4-hydroxy-3-methylbutenyl diphosphate
Step 1 of 1: 4-hydroxy-3-methylbut-2-enyl diphosphate reductase (EC 1.17.7.4). Genes: ispH (HKX40_08420, A0A7Y4P4J8)
  dimethylallyl diphosphate + 2 oxidized [2Fe-2S]-[ferredoxin] + H2O = (2E)-4-hydroxy-3-methylbut-2-enyl diphosphate + 2 reduced [2Fe-2S]-[ferredoxin] + 2 H(+) [RHEA:24825]
  isopentenyl diphosphate + 2 oxidized [2Fe-2S]-[ferredoxin] + H2O = (2E)-4-hydroxy-3-methylbut-2-enyl diphosphate + 2 reduced [2Fe-2S]-[ferredoxin] + 2 H(+) [RHEA:24488]
